Galactose metabolism in Pigmentibacter ruber
Subsystem of 2683196.3 (emmamglass/ProbioticsAndWomensHealth), a genome-scale metabolic model of Pigmentibacter ruber. It holds 6 reactions and 12 genes.
The model file names no subsystems; reactions are grouped by the subsystem or pathway that their identifiers have in BiGG, VMH, KEGG or MetaCyc, so a group may be only a fragment of its pathway.
Gene identifiers with a prefix, such as sbf:JCM31447_21030, appear to be sequence matches in KEGG and can belong to other species.

reaction | equation | compartment | EC | gene rule | PMID
rxn38829_c: 4-epimerase | UDP-glucose <=> UDP-galactose | cytosol | 5.1.3.2 | sbf:JCM31447_21030 or dfl:DFE_2303 or chyo:CHH_0040 or tur:AT726_10795 or dra:DR_0711 or cate:C2869_15635 or laj:A0128_07495 or ahj:V469_07040 | -
rxn33488_c: Sucrose Alpha-Glucohydrolase | Sucrose + H2O <=> ALPHA-D-GLUCOSE + D-Fructose | cytosol | 3.2.1.10, 3.2.1.20, 3.2.1.26 | dco:SAMEA4475696_1400 or kfl:Kfla_4051 | -
rxn33087_c: ATP:D-tagatose-6-phosphate 1-phosphotransferase | D-Tagatose 6-phosphate + ATP <=> D-Tagatose 1,6-biphosphate + ADP + H+ | cytosol | 2.7.1.11, 2.7.1.144, 2.7.1.56 | sbf:JCM31447_19590 or sbf:JCM31447_313800 | -
rxn32803_c: CTP:D-Tagatose 6-phosphate 1-phosphotransferase | CTP + D-Tagatose 6-phosphate <=> H+ + CDP + D-Tagatose 1,6-biphosphate | cytosol | 2.7.1.11 | sbf:JCM31447_313800 | -
rxn32571_c: ITP:D-Tagatose 6-phosphate 1-phosphotransferase | ITP + D-Tagatose 6-phosphate <=> H+ + IDP + D-Tagatose 1,6-biphosphate | cytosol | 2.7.1.11 | sbf:JCM31447_313800 | -
rxn32492_c: UTP:D-Tagatose 6-phosphate 1-phosphotransferase | UTP + D-Tagatose 6-phosphate <=> UDP + H+ + D-Tagatose 1,6-biphosphate | cytosol | 2.7.1.11 | sbf:JCM31447_313800 | -